Gut microbiome atlas model msp_0309: Steroid hormone biosynthesis
Organism: unclassified Blautia (metagenomic species pangenome msp_0309)
8 reactions.
The model file names no subsystems; reactions are grouped by the subsystem or pathway that their identifiers have in BiGG, VMH, KEGG or MetaCyc, so a group may be only a fragment of its pathway.

1. 3beta-Hydroxyandrost-5-en-17-one 3-sulfate sulfohydrolase (rxn02444), EC 3.1.6.2
   H2O + Dehydroepiandrosterone sulfate → Sulfate + H+ + DHA  (cytosol)

2. Cholesterol-sulfate sulfohydrolase (rxn14180), EC 3.1.6.2
   Sulfate + Cholesterol ⇌ H2O + Cholesterol sulfate  (cytosol)

3. Pregnenolone-sulfate sulfohydrolase (rxn14238), EC 3.1.6.2
   Sulfate + Pregnenolone ⇌ H2O + Pregnenolone sulfate  (cytosol)

4. Estrone 3-sulfate sulfohydrolase (rxn02798), EC 3.1.6.1
   H2O + Estrone 3-sulfate → Sulfate + H+ + Estrone  (cytosol)

5. Cortolone:NAD+ oxidoreductase (rxn03301), EC 1.1.1.53
   NADH + H+ + Urocortisone → NAD + Cortolone  (cytosol)

6. Cortol:NAD+ oxidoreductase (rxn03304), EC 1.1.1.53
   NADH + H+ + Urocortisol → NAD + Cortol  (cytosol)

7. 3alpha,20alpha,21-Trihydroxy-5beta-pregnane-11-one:NAD+ (rxn03313), EC 1.1.1.53
   NADH + H+ + 5beta-Pregnane-3alpha,21-diol-11,20-dione → NAD + 3alpha,20alpha,21-Trihydroxy-5beta-pregnane-11-one  (cytosol)

8. Pregnanediol:NAD+ oxidoreductase (rxn03316), EC 1.1.1.53
   NADH + H+ + 3alpha-Hydroxy-5beta-pregnane-20-one → NAD + Diol  (cytosol)